Organism: Solanum lycopersicum
Source: MapMan bin assignment (PLAZA 5.0)

Genes assigned to this bin (2):
- LOC101245304 (phospholipase D zeta 1)
- LOC101265364 (phospholipase D zeta 1)

MapMan bin: Lipid metabolism > lipid degradation > phospholipase activities > phospholipase D activities > phospholipase D (PLD-zeta)
Identifier: 5.7.2.4.5
Parent bin: Lipid metabolism > lipid degradation > phospholipase activities > phospholipase D activities
